Regulon: Vang0021ss02520 targets
Species: Vigna angularis
Database: PlantRegMap
Method: promoter scan with the factor's binding motif, no further support

Genes with the motif in their promoter (203):
Vang0002ss00550, Vang0002ss02090, Vang0002ss02100, Vang0010ss00270, Vang0013ss01220, Vang0017s00090, Vang0017s00520, Vang0022ss00410, Vang0022ss03180, Vang0022ss03750, Vang0022ss03910, Vang0027ss00410, Vang0038s00690, Vang0041s00550, Vang0045ss00230, Vang0045ss00400, Vang0045ss00460, Vang0045ss00510, Vang0045ss01360, Vang0052ss00050, Vang0057ss00300, Vang0057ss00920, Vang0057ss01280, Vang0058ss00840, Vang0063ss00580,
Vang0065s00450, Vang0066ss00130, Vang0070s00100, Vang0071ss00720, Vang0071ss01110, Vang0076s00140, Vang0103s00270, Vang0109s00540, Vang0112s00140, Vang0121s00670, Vang0155s00120, Vang0171s00050, Vang0172s00140, Vang0174s00010, Vang0174s00380, Vang0176s00120, Vang0182s00500, Vang0184s00540, Vang01g00070, Vang01g03110, Vang01g03700, Vang01g04620, Vang01g07060, Vang01g07430, Vang01g07470,
Vang01g08120, Vang01g08740, Vang01g12240, Vang01g13480, Vang01g14370, Vang01g17590, Vang01g18900, Vang0200s00320, Vang0228s00120, Vang0229s00070, Vang0238s00250, Vang0260s00190, Vang0260s00200, Vang0272s00020, Vang0279s00170, Vang0293s00140, Vang02g02890, Vang02g03280, Vang02g06350, Vang02g08400, Vang02g10400, Vang02g10650, Vang02g11310, Vang02g12490, Vang02g12680,
Vang02g13530, Vang02g14750, Vang0313s00120, Vang0372s00090, Vang0374s00060, Vang0387s00330, Vang0388s00050, Vang0394s00220, Vang03g00820, Vang03g01380, Vang03g03380, Vang03g03520, Vang03g04750, Vang03g05650, Vang03g05750, Vang03g06330, Vang03g09040, Vang03g09450, Vang03g10200, Vang03g10680, Vang03g12350, Vang03g15510, Vang03g16510, Vang03g16990, Vang0402s00040,
Vang0408s00030, Vang0471s00090, Vang0489s00030, Vang04g01740, Vang04g07060, Vang04g07370, Vang04g08740, Vang04g09490, Vang04g10110, Vang04g10680, Vang04g11600, Vang04g12940, Vang04g13120, Vang04g14390, Vang04g14900, Vang0509s00080, Vang0543s00100, Vang0545s00020, Vang0551s00050, Vang0552s00060, Vang0556s00120, Vang0567s00050, Vang0580s00070, Vang05g01080, Vang05g02770,
Vang05g03820, Vang05g04350, Vang05g04390, Vang05g05910, Vang05g07460, Vang05g08580, Vang05g08640, Vang05g09910, Vang0605s00050, Vang0635s00010, Vang0672s00010, Vang0679s00040, Vang06g00620, Vang06g05350, Vang06g07310, Vang06g07320, Vang06g08810, Vang06g10290, Vang06g12310, Vang06g16140, Vang06g17050, Vang06g23490, Vang06g23840, Vang0713s00040, Vang0750s00040,
Vang0758s00030, Vang07g01450, Vang07g01550, Vang07g03650, Vang07g05290, Vang08g01860, Vang08g02190, Vang08g02570, Vang08g03650, Vang08g05320, Vang08g05710, Vang08g06070, Vang08g06640, Vang08g07020, Vang0963s00010, Vang0963s00030, Vang0987s00020, Vang0997s00010, Vang0997s00030, Vang09g00440, Vang09g00840, Vang09g03540, Vang09g04780, Vang09g05990, Vang09g06500,
Vang09g06610, Vang09g07370, Vang1012s00010, Vang10g01370, Vang10g03550, Vang10g04020, Vang10g04850, Vang10g06190, Vang1102s00010, Vang11g05670, Vang11g05850, Vang11g06290, Vang11g06980, Vang11g06990, Vang11g08050, Vang11g08090, Vang11g08420, Vang11g09650, Vang11g10280, Vang11g10860, Vang11g12210, Vang11g12490, Vang11g16270, Vang11g17920, Vang1879s00010,
Vang2041s00010, Vang2751s00010, Vang3313s00010
